7,8-dihydroneopterin triphosphate biosynthesis in Sulfurimonas hongkongensis

Class: Cofactor biosynthesis. Proteins placed by automatic annotation (unreviewed entries).

Sub-pathway: 7,8-dihydroneopterin triphosphate from GTP
Step 1 of 1: GTP cyclohydrolase I (EC 3.5.4.16). Genes: folE (M947_02680, T0JQ05)
  GTP + H2O = 7,8-dihydroneopterin 3'-triphosphate + formate + H(+) [RHEA:17473]
